EMBL GEMs Porphyrobacter mercurialis Coronado: Arginine and proline metabolism
Organism: Porphyrobacter mercurialis Coronado
29 reactions and 25 genes.
The model file names no subsystems; reactions are grouped by the subsystem or pathway that their identifiers have in BiGG, VMH, KEGG or MetaCyc, so a group may be only a fragment of its pathway.

reaction | equation | compartment | EC | gene rule | PMID
Acetylornithine deacetylase | N2-Acetyl-L-ornithine + H2O => Acetate + Ornithine | cytosol | 3.5.1.16 | WP_039094161.1 or WP_039095348.1 | -
Ornithine carbamoyltransferase | Carbamoyl phosphate + Ornithine <=> L-Citrulline + H+ + Phosphate | cytosol | 2.1.3.3 | WP_039096982.1 | -
Argininosuccinate synthase | L-Aspartate + ATP + L-Citrulline => AMP + N(omega)-(L-Arginino)succinate + H+ + Diphosphate | cytosol | 6.3.4.5 | WP_039094175.1 | -
Argininosuccinate lyase | N(omega)-(L-Arginino)succinate <=> L-Arginine + Fumarate | cytosol | 4.3.2.1 | WP_039096067.1 | -
Arginine succinyltransferase | L-Arginine + Succinyl-CoA => CoA + H+ + N2-Succinyl-L-arginine | cytosol | 2.3.1.109 | WP_039095350.1 | -
Succinylarginine dihydrolase | 2 H+ + 2 H2O + N2-Succinyl-L-arginine => CO2 + 2 Ammonium + N2-Succinyl-L-ornithine | cytosol | 3.5.3.23 | WP_039095352.1 or WP_039096981.1 | -
Succinylornithine transaminase | 2-Oxoglutarate + N2-Succinyl-L-ornithine => L-Glutamate + N2-Succinyl-L-glutamate 5-semialdehyde | cytosol | 2.6.1.81 | WP_039095352.1 or WP_039096981.1 | -
N-acetylglutamate synthase | Acetyl-CoA + L-Glutamate => N-Acetyl-L-glutamate + CoA + H+ | cytosol | 2.3.1.1 | WP_039094216.1 | -
Acetylglutamate kinase | N-Acetyl-L-glutamate + ATP => N-Acetyl-L-glutamyl 5-phosphate + ADP | cytosol | 2.7.2.8 | WP_039096942.1 | -
N-acetyl-g-glutamyl-phosphate reductase | N-Acetyl-L-glutamate 5-semialdehyde + NADP+ + Phosphate <=> N-Acetyl-L-glutamyl 5-phosphate + H+ + NADPH | cytosol | 1.2.1.38 | WP_039095764.1 | -
Acetylornithine transaminase | N2-Acetyl-L-ornithine + 2-Oxoglutarate <=> N-Acetyl-L-glutamate 5-semialdehyde + L-Glutamate | cytosol | 2.6.1.11 | WP_039096981.1 | -
N-acetylornithine deacetylase | N-Acetyl-L-glutamate 5-semialdehyde + H2O => Acetate + L-Glutamate 5-semialdehyde | cytosol | - | WP_039094161.1 or WP_039095348.1 | -
L-glutamate 5-semialdehyde dehydratase (spontaneous) | L-Glutamate 5-semialdehyde => 1-Pyrroline-5-carboxylate + H+ + H2O | cytosol | - | none (spontaneous) | -
1-pyrroline-5-carboxylate dehydrogenase | 1-Pyrroline-5-carboxylate + 2 H2O + NAD+ => L-Glutamate + H+ + NADH | cytosol | 1.5.1.12 | WP_039097336.1 | -
Glutamate 5-kinase | ATP + L-Glutamate => ADP + L-Glutamate 5-phosphate | cytosol | 2.7.2.11 | WP_039093774.1 | -
Glutamate-5-semialdehyde dehydrogenase | L-Glutamate 5-phosphate + H+ + NADPH => L-Glutamate 5-semialdehyde + NADP+ + Phosphate | cytosol | 1.2.1.41 | WP_039097266.1 | -
Pyrroline-5-carboxylate reductase | 1-Pyrroline-5-carboxylate + 2 H+ + NADPH => NADP+ + L-Proline | cytosol | 1.5.1.2 | WP_039093771.1 | -
Proline dehydrogenase | FAD + L-Proline => 1-Pyrroline-5-carboxylate + FADH2 + H+ | cytosol | 1.5.99.8 | WP_039097336.1 | -
Succinylglutamic semialdehyde dehydrogenase | H2O + NAD+ + N2-Succinyl-L-glutamate 5-semialdehyde => 2 H+ + NADH + N2-Succinyl-L-glutamate | cytosol | 1.2.1.71 | WP_081996085.1 | -
Succinylglutamate desuccinylase | H2O + N2-Succinyl-L-glutamate => L-Glutamate + Succinate | cytosol | 3.5.1.96 | - | -
Ornithine Decarboxylase | H+ + Ornithine => CO2 + Putrescine | cytosol | 4.1.1.17 | WP_081996059.1 | -
Putrescine Transaminase | 2-Oxoglutarate + Putrescine => 4-Aminobutanal + L-Glutamate | cytosol | 2.6.1.82 | - | -
Aminobutyraldehyde dehydrogenase | 4-Aminobutanal + H2O + NAD+ => 4-Aminobutanoate + 2 H+ + NADH | cytosol | 1.2.1.3 | WP_039096964.1 | -
Aminopeptidase (pro-gly) | H2O + L-Prolinylglycine => Glycine + L-Proline | cytosol | - | WP_039095763.1 or WP_039096414.1 or WP_039097038.1 | -
Carbamoyl-phosphate synthase (glutamine-hydrolysing) | 2 ATP + L-Glutamine + H2O + Bicarbonate => 2 ADP + Carbamoyl phosphate + L-Glutamate + 2 H+ + Phosphate | cytosol | 6.3.5.5 | WP_039094863.1 or WP_039094865.1 or (WP_039094863.1 and WP_039094865.1) | -
Succinate-semialdehyde dehydrogenase (NAD) | H2O + NAD+ + Succinic semialdehyde => 2 H+ + NADH + Succinate | cytosol | 1.2.1.24 | WP_039097728.1 | -
Succinate-semialdehyde dehydrogenase (NADP) | H2O + NADP+ + Succinic semialdehyde => 2 H+ + NADPH + Succinate | cytosol | 1.2.1.79 | WP_039096964.1 or WP_039097728.1 | -
Glutathionylspermidine amidase | Glutathionylspermidine + H2O => Reduced glutathione + Spermidine | cytosol | 3.5.1.-, 3.5.1.78 | WP_039095894.1 | -
Glutathionylspermidine synthetase | ATP + Reduced glutathione + Spermidine => ADP + Glutathionylspermidine + H+ + Phosphate | cytosol | 6.3.1.8, 6.3.1.9 | WP_039095894.1 | -

Genes: WP_039096964.1, WP_039096942.1, WP_039094216.1, WP_039094161.1, WP_039095348.1, WP_039096981.1, WP_039095764.1, WP_039095763.1, WP_039096414.1, WP_039097038.1, WP_039096067.1, WP_039094175.1, WP_039095350.1, WP_039094863.1, WP_039094865.1, WP_039097266.1, WP_039093774.1, WP_039095894.1, WP_039096982.1, WP_081996059.1, WP_039097336.1, WP_039093771.1, WP_039095352.1, WP_081996085.1, WP_039097728.1